Carbon fixation pathways in prokaryotes - Halocella sp. SP3-1
KEGG pathway hals00720
Organism: Halocella sp. SP3-1 (Prokaryotes > Bacteria > Clostridia > Halocella)
Derived from the reference map by orthology, which does not show that the pathway is active here.
Class: Metabolism > Energy metabolism

Carbon fixation is an important pathway for autotrophs living in various environments. Plants and cyanobacteria fix CO2 as organic compounds using solar energy mainly by the reductive pentose phosphate cycle (also called Calvin cycle, Calvin-Benson cycle, or Calvin-Benson-Bassham cycle). There are, at least, five additional carbon fixation pathways known to exist in autotrophic bacteria and archaea, which differ in reducing compounds, energy source, and oxygen sensitivity of enzymes. (i) The reductive citric acid cycle (Arnon-Buchanan cycle) is found in microaerophiles and anaerobes, such as green sulfur bacteria. In one complete turn of this cycle, four molecules of CO2 are fixed by the enzymes that are sensitive to oxygen, resulting in the production of one molecule of oxaloacetate, which is itself an intermediate of the cycle. (ii) The reductive acetyl-CoA pathway (Wood-Ljungdahl pathway) is found in strictly anaerobic bacteria and archaea (Proteobacteria, Planctomycetes, Spirochaetes, and Euryarchaeota), some of which are methane-forming. A bifunctional enzyme, carbon monoxide dehydrogenase/acetyl-CoA synthase, catalyzes the reactions from CO2 to CO and from CO2 to a methyl group, and then to generate acetyl-CoA. (iii) The 3-hydroxypropionate bicycle is found in some green non-sulphur bacteria of the family Chloroflexaceae. In one complete turn of this bicycle, three molecules of bicarbonate are converted into one molecule of pyruvate. In addition, this bicycle provides the secondary benefit of useful intermediates for biosynthesis: acetyl-CoA, glyoxylate, and succinyl-CoA. (iv) The hydroxypropionate-hydroxybutyrate cycle is found in aerobic Crenarchaeota, Acidianus, Metallosphaera, and Sulfolobales. Some of the intermediates and the carboxylation reactions are the same as in the 3-hydroxypropionate bicycle. One complete turn of this cycle generates two molecules of acetyl-CoA, one of which is reutilized in the the cycle and the other is removed for cell material biosynthesis. (v) The dicarboxylate-hydroxybutyrate cycle was named after its intermediates: succinate (a kind of dicarboxylate) and hydroxybutyrate. This cycle has been found only in Ignicoccus hospitals, a strictly anaerobic hyperthermophilic archaea. Recent genome study suggests that this cycle may exist in Desulfurococcales (to which Ignicoccus belongs) and Thermoproteales (a taxon close to the origin of archaea). The first half of the cycle, from acetyl-CoA to succinate-CoA, corresponds to the reductive citric acid cycle and the latter half of the cycle, from succinate-CoA to two molecules of acetyl-CoA, corresponds to the hydroxypropionate-hydroxybutyrate cycle.

## Phosphate acetyltransferase-acetate kinase pathway, acetyl-CoA => acetate (module M00579, complete in this genome)
(1) Acetyl-CoA <=> Acetyl phosphate. Acetyl-CoA + Orthophosphate <=> CoA + Acetyl phosphate (R00230, EC 2.3.1.8). Catalysed by phosphate acetyltransferase: D7D81_12400.
(2) Acetyl phosphate <=> Acetate. ATP + Acetate <=> ADP + Acetyl phosphate (R00315, EC 2.7.2.1). Catalysed by acetate kinase: D7D81_12405.

## Further reactions
- Acetyl-CoA => Malonyl-CoA. ATP + Acetyl-CoA + HCO3- <=> ADP + Orthophosphate + Malonyl-CoA (R00742, EC 6.4.1.2). Catalysed by acetyl-CoA carboxylase, biotin carboxylase subunit: accC (D7D81_14320); acetyl-CoA carboxylase carboxyl transferase subunit alpha: D7D81_17300; acetyl-CoA carboxylase carboxyl transferase subunit beta: D7D81_17305; acetyl-CoA carboxylase biotin carboxyl carrier protein: accB (D7D81_14325).
- Fumarate <=> (S)-Malate. (S)-Malate <=> Fumarate + H2O (R01082, EC 4.2.1.2). Catalysed by fumarate hydratase subunit alpha: D7D81_11860; fumarate hydratase subunit beta: D7D81_11865.
- Acetoacetyl-CoA => Acetyl-CoA. 2 Acetyl-CoA <=> CoA + Acetoacetyl-CoA (R00238, EC 2.3.1.9). Catalysed by acetyl-CoA C-acetyltransferase: D7D81_07365, D7D81_18075.
- Acetyl-CoA => Pyruvate. 2 Reduced ferredoxin + Acetyl-CoA + CO2 + 2 H+ <=> 2 Oxidized ferredoxin + Pyruvate + CoA (R01196, EC 1.2.7.1, 1.2.7.11). Catalysed by 2-oxoglutarate/2-oxoacid ferredoxin oxidoreductase subunit alpha: vorB (D7D81_14110); 2-oxoglutarate/2-oxoacid ferredoxin oxidoreductase subunit beta: D7D81_14105; pyruvate-ferredoxin/flavodoxin oxidoreductase: nifJ (D7D81_03155), nifJ (D7D81_15385).
- Acetyl-CoA => Pyruvate. Pyruvate + CoA + Oxidized flavodoxin <=> Acetyl-CoA + CO2 + Reduced flavodoxin (R10866, EC 1.2.8.1). Catalysed by pyruvate-ferredoxin/flavodoxin oxidoreductase: nifJ.
- Pyruvate => Phosphoenolpyruvate. ATP + Pyruvate + Orthophosphate <=> AMP + Phosphoenolpyruvate + Diphosphate (R00206, EC 2.7.9.1). Catalysed by pyruvate, orthophosphate dikinase: D7D81_17285.
- Succinyl-CoA => 2-Oxoglutarate. 2 Reduced ferredoxin + Succinyl-CoA + CO2 + 2 H+ <=> 2 Oxidized ferredoxin + 2-Oxoglutarate + CoA (R01197, EC 1.2.7.11, 1.2.7.3). Catalysed by 2-oxoglutarate/2-oxoacid ferredoxin oxidoreductase subunit alpha: vorB; 2-oxoglutarate/2-oxoacid ferredoxin oxidoreductase subunit beta: D7D81_14105; 2-oxoglutarate ferredoxin oxidoreductase subunit delta: D7D81_14115; 2-oxoglutarate ferredoxin oxidoreductase subunit gamma: D7D81_14100.
- Isocitrate => cis-Aconitate. Isocitrate <=> cis-Aconitate + H2O (R01900, EC 4.2.1.3). Catalysed by aconitate hydratase 2 / 2-methylisocitrate dehydratase: D7D81_09605.
- cis-Aconitate => Citrate. Citrate <=> cis-Aconitate + H2O (R01325, EC 4.2.1.3). Catalysed by aconitate hydratase 2 / 2-methylisocitrate dehydratase: D7D81_09605.
- CO2 => CO. CO + H2O + 2 Oxidized ferredoxin <=> CO2 + 2 Reduced ferredoxin + 2 H+ (R07157, EC 1.2.7.4). Catalysed by anaerobic carbon-monoxide dehydrogenase iron sulfur subunit: D7D81_07950; anaerobic carbon-monoxide dehydrogenase catalytic subunit: cooS (D7D81_07270), cooS (D7D81_07945).
- Formate + Tetrahydrofolate => 10-Formyltetrahydrofolate. Tetrahydrofolate + Formate + ATP <=> ADP + Orthophosphate + 10-Formyltetrahydrofolate (R00943, EC 6.3.4.3). Catalysed by formate--tetrahydrofolate ligase: D7D81_00080.
- 10-Formyltetrahydrofolate => 5,10-Methenyltetrahydrofolate. 5,10-Methenyltetrahydrofolate + H2O <=> 10-Formyltetrahydrofolate + H+ (R01655, EC 3.5.4.9). Catalysed by methylenetetrahydrofolate dehydrogenase (NADP+) / methenyltetrahydrofolate cyclohydrolase: folD (D7D81_14205).
- 5,10-Methenyltetrahydrofolate => 5,10-Methylenetetrahydrofolate. 5,10-Methylenetetrahydrofolate + NADP+ <=> 5,10-Methenyltetrahydrofolate + NADPH (R01220, EC 1.5.1.5). Catalysed by methylenetetrahydrofolate dehydrogenase (NADP+) / methenyltetrahydrofolate cyclohydrolase: folD.
- Fumarate <=> Succinate. Fumarate + Coenzyme M + Coenzyme B <=> Succinate + Coenzyme M 7-mercaptoheptanoylthreonine-phosphate heterodisulfide (R10660, EC 1.3.4.1). Catalysed by fumarate reductase (CoM/CoB) subunit A: D7D81_18240.
- Acetate => Acetyl-CoA. ATP + Acetate + CoA <=> AMP + Diphosphate + Acetyl-CoA (R00235, EC 6.2.1.1). Catalysed by acetyl-CoA synthetase: D7D81_10505.

## Modules complete in this genome
- Phosphate acetyltransferase-acetate kinase pathway, acetyl-CoA => acetate (M00579)
